2509240.3 (emmamglass/ProbioticsAndWomensHealth), a genome-scale metabolic model of Blautia faecicola: subsystems with one or two reactions
The model file names no subsystems; reactions are grouped by the subsystem or pathway that their identifiers have in BiGG, VMH, KEGG or MetaCyc, so a group may be only a fragment of its pathway.
Identifiers like bpro:PMF13cell1_05166 are KEGG genes, often of other species, which seem to stand in for this genome's matching genes.

- 3-Ketolactose + H2O <-> 3-Keto-beta-D-galactose + beta-D-Glucose in the cytosol. 3-Ketolactose Hydrolase (EC 3.2.1.23), encoded by bpro:PMF13cell1_05166 or bpro:PMF13cell1_00214 or grc:GI584_08315 or hlr:HALLA_21085 or anr:Ana3638_10325 or tsc:TSC_c19250 or pbk:Back11_57910 or ccel:CCDG5_0059 or lrs:PX52LOC_03356 or pri:PRIO_5423.
Subsystem: lactose degradation II

- Apoprotein + Octanoyl-ACP <-> Protein N6-(octanoyl)lysine + ACP + H+ in the cytosol. octanoyl-[acp]:protein N6-octanoyltransferase (EC 2.3.1.181), encoded by bdo:EL88_08185.
Subsystem: Lipoic acid metabolism

- GM2 + H2O <-> N-Acetyl-beta-D-galactosamine + GM3 in the cytosol. N-Acetyl-D-galactosaminyl-(N-acetylneuraminyl)-D-galactosyl-D- glucosylceramide N-acetylhexosaminohydrolase (EC 3.2.1.52), encoded by vig:BKP57_05100 or blab:EYS05_15580.
Subsystem: Glycosphingolipid biosynthesis - ganglio series

- H2O + Trehalose 6-phosphate <-> beta-D-Glucose + beta-D-Glucose 6-phosphate in the cytosol. R06113 (EC 3.2.1.122, 3.2.1.93), encoded by elp:P12B_c3817.
Subsystem: trehalose degradation I (low osmolarity)

- fructoselysine + ATP <-> Fructoselysine 6-phosphate + ADP + H+ in the cytosol. rxn11510 (EC 2.7.1.-, 2.7.1.218), encoded by rgn:RGna_06845 or lacy:A4V08_03760.
Subsystem: fructoselysine and psicoselysine degradation

- FMNH2 + NAD <-> NADH + FMN + H+ in the cytosol. FMNH2:NAD+ oxidoreductase (EC 1.5.1.-, 1.5.1.29, 1.5.1.39), encoded by mpi:Mpet_2012 or fcl:A4G17_04940 or boa:Bovatus_01450.
- NADPH + FMN + H+ <-> NADP + FMNH2 in the cytosol. FMN reductase (EC 1.5.1.-, 1.5.1.29, 1.5.1.38), encoded by mpi:Mpet_2012 or boa:Bovatus_01450 or cfon:HZU75_16575.
Subsystem: Butirosin and neomycin biosynthesis

- Dolichyl phosphate + H+ + GDP-mannose <-> Dolichyl phosphate D-mannose + GDP in the cytosol. GDPmannose:dolichyl-phosphate O-beta-D-mannosyltransferase (EC 2.4.1.83), encoded by mva:Mvan_3418 or mag:amb1082 or epo:Epro_0400 or das:Daes_1980 or rpa:RPA4057 or acel:acsn021_30390.
Subsystem: N-Glycan biosynthesis

- Glycerone + Phosphoenolpyruvate -> Pyruvate + Glycerone-phosphate in the cytosol. Phosphoenolpyruvate:glycerone phosphotransferase (EC 2.7.1.121), encoded by arca:HC352_05765.
Subsystem: glycerol degradation V

- Glu-tRNA(Gln) + H2O + ATP + L-Glutamine <-> Gln-tRNA(Gln) + ADP + Phosphate + L-Glutamate + H+ in the cytosol. Glu-Trna(Gln):L-Glutamine Amido-Ligase(Adp-Forming) (EC 6.3.5.7), encoded by bpro:PMF13cell1_01445 or bpro:PMF13cell1_01444 or bpro:PMF13cell1_01446.
- Asn-tRNA(Asn) + ADP + Phosphate + L-Glutamate + 2 H+ <-> Asp-tRNA(Asn) + H2O + ATP + L-Glutamine in the cytosol. Asp-tRNA(Asn):L-glutamine amido-ligase (ADP-forming) (EC 6.3.5.6), encoded by bpro:PMF13cell1_01445 or bpro:PMF13cell1_01444 or bpro:PMF13cell1_01446.
Subsystem: Aminoacyl-tRNA biosynthesis

- Molybdopterin + ATP <-> 5'-O-{[({[(5aR,8R,9aR)-2-amino-4-oxo-6-sulfanyl-7-sulfido-3,5,5a,8,9a,10-hexahydro-4H-pyrano[3,2-g]pteridin-8-yl]methoxy}phosphinato)oxy]phosphinato}adenosine + PPi in the cytosol. ATP:molybdopterin adenylyltransferase (EC 2.7.7.75), encoded by cpy:Cphy_1481 or rim:ROI_02470 or rpne:NCTC8284_03738.
- Molybdate + H+ + 5'-O-{[({[(5aR,8R,9aR)-2-amino-4-oxo-6-sulfanyl-7-sulfido-3,5,5a,8,9a,10-hexahydro-4H-pyrano[3,2-g]pteridin-8-yl]methoxy}phosphinato)oxy]phosphinato}adenosine <-> Mo-molybdopterin + H2O + AMP in the cytosol. Adenylyl-Molybdopterin:Molybdate Molybdate Transferase (Amp-Forming) (EC 2.10.1.1), encoded by lxl:KDY119_02433 or iva:Isova_2221 or aai:AARI_04680.
Subsystem: molybdenum cofactor biosynthesis

- L-Alanine <-> D-Alanine in the cytosol. ALAR (EC 5.1.1.1), encoded by rrs:RoseRS_2559 or cpor:BED41_11990.
- ATP + 2 D-Alanine -> ADP + Phosphate + H+ + Ala-Ala in the cytosol. ALAALAr (EC 6.3.2.4), encoded by blab:EYS05_08405.
Subsystem: D-Alanine metabolism

- Hexanoyl-CoA + O2 -> (2E)-Hexenoyl-CoA + H2O2 in the cytosol. Acyl-Coa Oxidase (EC 1.3.3.6), encoded by fnu:FN1424.
Subsystem: fatty acid beta-oxidation II (peroxisome)

- (4S,7R)-4-Isopropenyl-7-methyl-2-oxo-oxepanone + H2O -> (3S)-6-Hydroxy-3-isopropenyl-heptanoate + H+ in the cytosol. 4-isopropenyl-7-methyloxepan-2-one lactonohydrolase (EC 3.1.1.83), encoded by kphy:AOZ06_24390 or lmoi:VV02_08280.
- Perillaldehyde + H2O + NAD <-> Perillic acid + NADH + 2 H+ in the cytosol. Aldehyde:NAD+ oxidoreductase (EC 1.2.1.3), encoded by blab:EYS05_02130.
Subsystem: Limonene and pinene degradation

- 2-Oxepanone + H2O -> 6-Hydroxyhexanoate + H+ in the cytosol. epsilon-Caprolactone lactonohydrolase (EC 3.1.1.-, 3.1.1.17), encoded by kphy:AOZ06_24390 or lmoi:VV02_08280.
Subsystem: Caprolactam degradation

- Aminofructose 6-phosphate + ribose-5-phosphate <-> Iminoerythrose 4-phosphate + Sedoheptulose7-phosphate in the cytosol. 1-deoxy-1-imino-D-erythrose 4-phosphate synthase (EC 2.2.1.1), encoded by ehl:EHLA_2922 or rgn:RGna_10475.
Subsystem: Biosynthesis of ansamycins

- Corrinoid + H+ + 5-Methyltetrahydrofolate <-> Methylcorrinoid + Tetrahydrofolate in the cytosol. 5-Methyltetrahydrofolate:Corrinoid Co-Methyltransferase (EC 2.1.1.-, 2.1.1.258, 2.3.1.169), encoded by rob:CK5_28650.
Subsystem: Carbon fixation pathways in prokaryotes

- L-Galactose + NAD <-> L-Galactono-1,4-lactone + NADH + H+ in the cytosol. L-Galactose:Nad+ 1-Oxidoreductase (EC 1.1.1.122, 1.1.1.316), encoded by pls:VT03_25970 or pbk:Back11_08380.
- Glucurone + 2 H2O + NAD <-> D-Glucarate + NADH + 3 H+ in the cytosol. D-Glucuronolactone:NAD+ oxidoreductase (EC 1.2.1.3), encoded by blab:EYS05_02130.
Subsystem: Ascorbate and aldarate metabolism

- H+ + H2CO3 <-> H2O + CO2 in the cytosol. Carbonic acid hydro-lyase (EC 4.2.1.1), encoded by fbt:D770_02950 or alg:AQULUS_11450 or mkn:MKAN_18860.
Subsystem: cyanate degradation

- ATP + Dephospho-CoA <-> 2'-(5''-triphosphoribosyl)-3'-dephospho-CoA + Adenine in the cytosol. Atp:3'-Dephospho-Coa 5-Triphosphoribosyltransferase (EC 2.4.2.52, 2.7.8.25), encoded by auh:AWM75_07060.
Subsystem: citrate lyase activation

- O-Acetyl-L-serine + Selenide <-> Selenocysteine + Acetate in the cytosol. O3-Acetyl-L-serine acetate-lyase (adding hydrogen sulfide) (EC 2.5.1.47), encoded by rob:CK5_24170.
Subsystem: superpathway of seleno-compound metabolism

- 3-Aminopropanal + H2O + NAD <-> beta-Alanine + NADH + 2 H+ in the cytosol. 3-aminopropanal:NAD+ oxidoreductase (EC 1.2.1.-, 1.2.1.19, 1.2.1.3), encoded by blab:EYS05_02130.
- H+ + Malonyl-CoA -> CO2 + Acetyl-CoA in the cytosol. Malonyl-CoA Decarboxylase (EC 4.1.1.9), encoded by sme:SMa0151.
Subsystem: beta-Alanine metabolism

- D-Ribulose5-phosphate <-> D-Arabinose5-phosphate in the cytosol. D-Arabinose-5-Phosphate Aldose-Ketose-Isomerase (EC 5.3.1.13), encoded by trd:THERU_07220.
Subsystem: superpathway of (Kdo)2-lipid A biosynthesis

- Acrylamide + H2O -> Acrylate + NH3 in the cytosol. Acrylamidase (EC 3.5.1.4), encoded by lagg:B0E33_10030 or vei:Veis_0353.
- NH3 + PACT -> Benzyl cyanide + 2 H2O + H+ in the cytosol. NIT2 (NITRILASE 2) (EC 3.5.5.1), encoded by lrs:PX52LOC_04805.
Subsystem: Styrene degradation

- H2O + Chloroacetic acid <-> H+ + Cl- + Glycolate in the cytosol. Chloroacetic acid halidohydrolase (EC 3.8.1.2, 3.8.1.3), encoded by bpro:PMF13cell1_03764.
- 3-Chloro-cis,cis-muconate + H+ <-> Protoanemonin + CO2 + Cl- in the cytosol. rxn03691 (EC 5.5.1.1), encoded by psuu:Psuf_018500.
Subsystem: Chlorocyclohexane and chlorobenzene degradation

- Phosphate + Butyryl-CoA <-> Butanoylphosphate + CoA in the cytosol. Butanoyl-Coa:Phosphate Butanoyltransferase (EC 2.3.1.19), encoded by cni:Calni_0776 or ddf:DEFDS_1240.
Subsystem: Butanoate metabolism

- (2-Naphthyl)methanol + NAD <-> 2-Naphthaldehyde + NADH + H+ in the cytosol. Alcohol:Nad+ Oxidoreductase (EC 1.1.1.1), encoded by tal:Thal_0399 or absi:A9CBEGH2_11230.
- 1-Naphthalenemethanol + NAD <-> 1-Naphthaldehyde + NADH + H+ in the cytosol. 1-Hydroxymethylnaphthalene:Nad+ Oxidoreductase (EC 1.1.1.1), encoded by tal:Thal_0399 or absi:A9CBEGH2_11230.
Subsystem: Naphthalene degradation

- Retinol + NAD <-> Retinal + NADH + H+ in the cytosol. Retinol Dehydrogenase (EC 1.1.1.1, 1.1.1.105), encoded by tal:Thal_0399.
Subsystem: Retinol metabolism

- 3-Oxostearoyl-CoA + NADPH + H+ <-> 3-Hydroxystearoyl-CoA + NADP in the cytosol. rxn07573 (EC 1.1.1.-), encoded by bpro:PMF13cell1_04756 or rum:CK1_08630.
Subsystem: Biosynthesis of unsaturated fatty acids

- 3-HSA + O2 + FMNH2 -> 3,4-Dihydroxy-9,10-secoandrosta-1,3,5(10)-triene-9,17-dione + H2O + FMN in the cytosol. 3-Hydroxy-9,10-Secoandrosta-1,3,5(10)-Triene-9,17-Dione,Fmnh2:Oxygen Oxidoreductase (EC 1.14.14.12), encoded by svt:SVTN_35920.
Subsystem: Steroid degradation

- Demethylphosphinothricin + Acetyl-CoA <-> N-Adpt + CoA + H+ in the cytosol. acetyl-CoA:demethylphosphinothricin N-acetyltransferase (EC 2.3.1.-, 2.3.1.183), encoded by stp:Strop_0082.
Subsystem: Phosphonate and phosphinate metabolism

- Estrone 3-sulfate + H2O -> Estrone + Sulfate + H+ in the cytosol. Estrone 3-sulfate sulfohydrolase (EC 3.1.6.1, 3.1.6.2), encoded by vir:X953_15095.
Subsystem: Steroid hormone biosynthesis

- 4-Methylmuconolactone -> H+ + 3-Methyl-cis,cis-muconate in the cytosol. 4-Methylmuconolactone lyase (decyclizing) (EC 5.5.1.1, 5.5.1.7), encoded by psuu:Psuf_018500.
- 3-Methyl-cis,cis-muconate + H+ <-> 3-Methylmuconolactone in the cytosol. muconate cycloisomerase (EC 5.5.1.1), encoded by psuu:Psuf_018500.
Subsystem: Toluene degradation

- 4-Fluoromuconolactone -> 3-Fluoro-cis,cis-muconate + H+ in the cytosol. 4-fluoromuconolactone lyase (decyclizing) (EC 5.5.1.1), encoded by psuu:Psuf_018500.
Subsystem: Fluorobenzoate degradation

- 15(S)-HPETE + 2 GSH -> Oxidized glutathione + 15(S)-HETE + H2O in the cytosol. Glutathione: 15-HPETE oxidoreductase (EC 1.11.1.9), encoded by pln:Plano_2887.
- 5(S)-HPETE + 2 GSH -> 5-HETE + H2O + Oxidized glutathione in the cytosol. Glutathione: 5-HPETE oxidoreductase (EC 1.11.1.9), encoded by pln:Plano_2887.
Subsystem: Arachidonic acid metabolism

- 3 H+ + H2S + L-Aspartate4-semialdehyde + 2 Reduced-ferredoxins <-> H2O + Homocysteine + 2 Oxidized-ferredoxins in the cytosol. rxn41427_c (EC 2.8.1.m), no gene assigned.
Subsystem: L-methionine biosynthesis IV (archaea)

- Pyruvate + L-Aspartate4-semialdehyde -> Dihydrodipicolinate + 2 H2O + H+ in the cytosol. L-Aspartate-4-Semialdehyde Hydro-Lyase (Adding Pyruvate And Cyclizing) (EC 4.2.1.52), no gene assigned.
Subsystem: L-lysine biosynthesis I

- 2 Fe2+ [extracellular] <-> 2 Fe2+ [cytosol]. RXN-9458.ce, no gene assigned.
Subsystem: iron reduction and absorption

- 16 H2O + 16 ATP + N2 + 8 Reduced-ferredoxins <-> 16 ADP + 16 Phosphate + 2 NH3 + 6 H+ + H2 + 8 Oxidized-ferredoxins in the cytosol. NITROGENASE-RXN (EC 1.18.6.1), no gene assigned.
Subsystem: nitrogen fixation I (ferredoxin)